One carbon pool by folate - Stutzerimonas decontaminans
KEGG pathway pstu00670
Organism: Stutzerimonas decontaminans (Prokaryotes > Bacteria > other Gammaproteobacteria > Stutzerimonas)
The steps and any description are KEGG's general ones. This genome's genes are matched to them by orthology.
Class: Metabolism > Metabolism of cofactors and vitamins

## Betaine biosynthesis, choline => betaine (module M00555, complete in this genome)
1. Choline => Betaine aldehyde. Choline + Acceptor <=> Betaine aldehyde + Reduced acceptor (R01025, EC 1.1.99.1). Catalysed by choline dehydrogenase: UIB01_13320.
2. Betaine aldehyde => Betaine. Betaine aldehyde + NAD+ + H2O <=> Betaine + NADH + 2 H+ (R02565, EC 1.2.1.8). Catalysed by betaine-aldehyde dehydrogenase: UIB01_13325. Alternatively: Betaine aldehyde + NADP+ + H2O <=> Betaine + NADPH + 2 H+ (R02566, EC 1.2.1.8). Catalysed by betaine-aldehyde dehydrogenase: UIB01_13325.

## C1-unit interconversion, prokaryotes (module M00140, partly present)
1. Tetrahydrofolate <=> 5,10-Methylenetetrahydrofolate. 5,10-Methylenetetrahydrofolate + Glycine + H2O <=> Tetrahydrofolate + L-Serine (R00945, EC 2.1.2.1). Catalysed by glycine hydroxymethyltransferase: glyA (UIB01_04175).
2. 5,10-Methylenetetrahydrofolate <=> 5,10-Methenyltetrahydrofolate. 5,10-Methylenetetrahydrofolate + NADP+ <=> 5,10-Methenyltetrahydrofolate + NADPH (R01220, EC 1.5.1.5). Catalysed by methylenetetrahydrofolate dehydrogenase (NADP+) / methenyltetrahydrofolate cyclohydrolase: UIB01_11700.
3. 5,10-Methenyltetrahydrofolate <=> 10-Formyltetrahydrofolate. 5,10-Methenyltetrahydrofolate + H2O <=> 10-Formyltetrahydrofolate + H+ (R01655, EC 3.5.4.9). Catalysed by methylenetetrahydrofolate dehydrogenase (NADP+) / methenyltetrahydrofolate cyclohydrolase: UIB01_11700.
4. 10-Formyltetrahydrofolate <=> Tetrahydrofolate. Reaction R00943. No gene is listed for this step.

## Methionine degradation (module M00035, partly present)
1. L-Methionine => S-Adenosyl-L-methionine. Orthophosphate + Diphosphate + S-Adenosyl-L-methionine <=> ATP + L-Methionine + H2O (R00177, EC 2.5.1.6). Catalysed by S-adenosylmethionine synthetase: UIB01_01610.
2. S-Adenosyl-L-methionine => S-Adenosyl-L-homocysteine. S-Adenosyl-L-methionine + DNA cytosine <=> S-Adenosyl-L-homocysteine + 5-Methylcytosine in DNA (R04858, EC 2.1.1.37). Catalysed by DNA (cytosine-5)-methyltransferase 1: UIB01_09900, UIB01_15750.
3. S-Adenosyl-L-homocysteine => L-Homocysteine. S-Adenosyl-L-homocysteine + H2O <=> Adenosine + L-Homocysteine (R00192, EC 3.13.2.1). Catalysed by adenosylhomocysteinase: UIB01_01560.
4. L-Serine + L-Homocysteine => L-Cystathionine. Reaction R01290. No gene is listed for this step.

## Further reactions
  5-Methyltetrahydrofolate <=> Tetrahydrofolate. 5-Methyltetrahydrofolate + L-Homocysteine <=> Tetrahydrofolate + L-Methionine (R00946, EC 2.1.1.13). Catalysed by 5-methyltetrahydrofolate--homocysteine methyltransferase: UIB01_10875.
  Tetrahydrofolate <=> 5,10-Methylenetetrahydrofolate. [Protein]-S8-aminomethyldihydrolipoyllysine + Tetrahydrofolate <=> Dihydrolipoylprotein + 5,10-Methylenetetrahydrofolate + Ammonia (R04125, EC 2.1.2.10). Catalysed by glycine cleavage system T protein (aminomethyltransferase): UIB01_00915.
  5,10-Methylenetetrahydrofolate <=> Dihydrofolate. dUMP + 5,10-Methylenetetrahydrofolate <=> Dihydrofolate + dTMP (R02101, EC 2.1.1.45). Catalysed by thymidylate synthase: UIB01_19530.
  Dihydrofolate <=> Tetrahydrofolate. Tetrahydrofolate + NAD+ <=> Dihydrofolate + NADH + H+ (R00936, EC 1.5.1.3). Catalysed by dihydrofolate reductase: UIB01_01155; dihydromonapterin reductase / dihydrofolate reductase: UIB01_16480.
  Dihydrofolate <=> Tetrahydrofolate. Tetrahydrofolate + NADP+ <=> Dihydrofolate + NADPH + H+ (R00939, EC 1.5.1.3). Catalysed by dihydrofolate reductase: UIB01_01155; dihydromonapterin reductase / dihydrofolate reductase: UIB01_16480.
  5,10-Methylenetetrahydrofolate => 5-Methyltetrahydrofolate. 5-Methyltetrahydrofolate + NAD+ <=> 5,10-Methylenetetrahydrofolate + NADH + H+ (R07168, EC 1.5.1.54). Catalysed by methylenetetrahydrofolate reductase (NADH): UIB01_01555.
  5,10-Methenyltetrahydrofolate => Folinic acid. Folinic acid <=> 5,10-Methenyltetrahydrofolate + H2O (R02300, EC 2.1.2.10). Catalysed by glycine cleavage system T protein (aminomethyltransferase): UIB01_00915.
  Folinic acid => 5,10-Methenyltetrahydrofolate. ATP + Folinic acid + H+ <=> ADP + Orthophosphate + 5,10-Methenyltetrahydrofolate (R02301, EC 6.3.3.2). Catalysed by 5-formyltetrahydrofolate cyclo-ligase: UIB01_00865.
  5,10-Methenyltetrahydrofolate => Tetrahydrofolate. 5'-Phosphoribosylglycinamide + 5,10-Methenyltetrahydrofolate + H2O <=> 5'-Phosphoribosyl-N-formylglycinamide + Tetrahydrofolate (R04326, EC 2.1.2.2). Catalysed by phosphoribosylglycinamide formyltransferase 1: UIB01_06800.
  10-Formyltetrahydrofolate => Tetrahydrofolate. 10-Formyltetrahydrofolate + H2O <=> Formate + Tetrahydrofolate (R00944, EC 3.5.1.10). Catalysed by formyltetrahydrofolate deformylase: UIB01_16350.
  10-Formyltetrahydrofolate <=> Tetrahydrofolate. 10-Formyltetrahydrofolate + 5'-Phosphoribosylglycinamide <=> Tetrahydrofolate + 5'-Phosphoribosyl-N-formylglycinamide (R04325, EC 2.1.2.2). Catalysed by phosphoribosylglycinamide formyltransferase 1: UIB01_06800.
  10-Formyltetrahydrofolate <=> Tetrahydrofolate. 10-Formyltetrahydrofolate + 1-(5'-Phosphoribosyl)-5-amino-4-imidazolecarboxamide <=> Tetrahydrofolate + 1-(5'-Phosphoribosyl)-5-formamido-4-imidazolecarboxamide (R04560, EC 2.1.2.3). Catalysed by phosphoribosylaminoimidazolecarboxamide formyltransferase / IMP cyclohydrolase: purH (UIB01_16905).
  Folate => Tetrahydrofolate. Tetrahydrofolate + 2 NAD+ <=> Folate + 2 NADH + 2 H+ (R00937, EC 1.5.1.3). Catalysed by dihydrofolate reductase: UIB01_01155.
  Folate => Tetrahydrofolate. Tetrahydrofolate + 2 NADP+ <=> Folate + 2 NADPH + 2 H+ (R00940, EC 1.5.1.3). Catalysed by dihydrofolate reductase: UIB01_01155.
  Folate <=> Dihydrofolate. Dihydrofolate + NAD+ <=> Folate + NADH + H+ (R02235, EC 1.5.1.3). Catalysed by dihydrofolate reductase: UIB01_01155.
  Folate <=> Dihydrofolate. Dihydrofolate + NADP+ <=> Folate + NADPH + H+ (R02236, EC 1.5.1.3). Catalysed by dihydrofolate reductase: UIB01_01155.

## Other genes on the map
  UIB01_00925: glycine dehydrogenase [K00281; EC 1.4.4.2]
  UIB01_12650: dihydrolipoamide dehydrogenase [K00382; EC 1.8.1.4]
  UIB01_00920: glycine cleavage system protein H [K02437]
  UIB01_21005: glycine cleavage system protein H [K02437]

## Modules complete in this genome
  Tetrahydrofolate biosynthesis, GTP => THF (M00126)
  Betaine biosynthesis, choline => betaine (M00555)
  Glycine cleavage system (M00621)
